A KEGG organism pathway
Organism: Listeria monocytogenes L312 (serotype 4b) (Prokaryotes > Bacteria > Bacilli > Listeria)
Genes are placed on KEGG's reference pathway by orthology. The organism may not use every step.

Reaction sequence 1
(1) Chorismate <=> Isochorismate (R01717, EC 5.4.4.2). Catalysed by menaquinone-specific isochorismate synthase: menF (LMOL312_1683).
(2) Isochorismate => 2-Succinyl-5-enolpyruvyl-6-hydroxy-3-cyclohexene-1-carboxylate. Isochorismate + 2-Oxoglutarate <=> 2-Succinyl-5-enolpyruvyl-6-hydroxy-3-cyclohexene-1-carboxylate + CO2 (R08165, EC 2.2.1.9). Catalysed by 2-succinyl-5-enolpyruvyl-6-hydroxy-3-cyclohexene-1-carboxylate synthase: menD (LMOL312_1682).
(3) 2-Succinyl-5-enolpyruvyl-6-hydroxy-3-cyclohexene-1-carboxylate => (1R,6R)-6-Hydroxy-2-succinylcyclohexa-2,4-diene-1-carboxylate. 2-Succinyl-5-enolpyruvyl-6-hydroxy-3-cyclohexene-1-carboxylate <=> (1R,6R)-6-Hydroxy-2-succinylcyclohexa-2,4-diene-1-carboxylate + Pyruvate (R08166, EC 4.2.99.20). Catalysed by 2-succinyl-6-hydroxy-2,4-cyclohexadiene-1-carboxylate synthase: LMOL312_1681.
(4) (1R,6R)-6-Hydroxy-2-succinylcyclohexa-2,4-diene-1-carboxylate => 2-Succinylbenzoate. 2-Succinylbenzoate + H2O <=> (1R,6R)-6-Hydroxy-2-succinylcyclohexa-2,4-diene-1-carboxylate (R04031, EC 4.2.1.113). Catalysed by o-succinylbenzoate synthase: menC (LMOL312_2480).
(5) 2-Succinylbenzoate => 2-Succinylbenzoyl-CoA. ATP + 2-Succinylbenzoate + CoA <=> AMP + Diphosphate + 2-Succinylbenzoyl-CoA (R04030, EC 6.2.1.26). Catalysed by o-succinylbenzoate---CoA ligase: menE (LMOL312_1679).
(6) 2-Succinylbenzoyl-CoA <=> 1,4-Dihydroxy-2-naphthoyl-CoA. 2-Succinylbenzoyl-CoA <=> 1,4-Dihydroxy-2-naphthoyl-CoA + H2O (R07263, EC 4.1.3.36). Catalysed by naphthoate synthase: menB (LMOL312_1680).
(7) 1,4-Dihydroxy-2-naphthoyl-CoA => 1,4-Dihydroxy-2-naphthoate. 1,4-Dihydroxy-2-naphthoyl-CoA + H2O <=> 1,4-Dihydroxy-2-naphthoate + CoA (R07262, EC 3.1.2.28). Catalysed by 1,4-dihydroxy-2-naphthoyl-CoA hydrolase: LMOL312_2347.
(8) 1,4-Dihydroxy-2-naphthoate + all-trans-Polyprenyl diphosphate => Demethylmenaquinol. all-trans-Polyprenyl diphosphate + 1,4-Dihydroxy-2-naphthoate <=> Demethylmenaquinol + Diphosphate + CO2 (R10757, EC 2.5.1.74). Catalysed by 1,4-dihydroxy-2-naphthoate polyprenyltransferase: menA (LMOL312_1684).
(9) Demethylmenaquinol => Menaquinol. Demethylmenaquinol + S-Adenosyl-L-methionine <=> Menaquinol + S-Adenosyl-L-homocysteine (R09736, EC 2.1.1.163). Catalysed by demethylmenaquinone methyltransferase / 2-methoxy-6-polyprenyl-1,4-benzoquinol methylase: menH (LMOL312_1941).

Further reactions
* 2-Methoxy-6-all-trans-polyprenyl-1,4-benzoquinol => 5-Methoxy-2-methyl-3-(all-trans-polyprenyl)benzene-1,4-diol. S-Adenosyl-L-methionine + 2-Methoxy-6-all-trans-polyprenyl-1,4-benzoquinol <=> S-Adenosyl-L-homocysteine + 5-Methoxy-2-methyl-3-(all-trans-polyprenyl)benzene-1,4-diol (R09737, EC 2.1.1.201). Catalysed by demethylmenaquinone methyltransferase / 2-methoxy-6-polyprenyl-1,4-benzoquinol methylase: menH.
* Phylloquinone => Phylloquinol. Phylloquinone + NADH + H+ <=> Phylloquinol + NAD+ (R03816, EC 1.6.5.2). Catalysed by NAD(P)H dehydrogenase (quinone): LMOL312_1797; NAD(P)H dehydrogenase (quinone): LMOL312_0452.
* Menaquinone => Menaquinol. Menaquinone + H+ + NADH <=> Menaquinol + NAD+ (R02964, EC 1.6.5.2). Catalysed by NAD(P)H dehydrogenase (quinone): LMOL312_1797; NAD(P)H dehydrogenase (quinone): LMOL312_0452.
* 2-Polyprenyl-6-methoxy-1,4-benzoquinone + S-Adenosyl-L-methionine <=> 2-Polyprenyl-3-methyl-6-methoxy-1,4-benzoquinone + S-Adenosyl-L-homocysteine (R08774). Catalysed by demethylmenaquinone methyltransferase / 2-methoxy-6-polyprenyl-1,4-benzoquinol methylase: menH.

Compounds on the reference map, across all species
L-Tyrosine; 4-Hydroxybenzoate; p-Coumaroyl-CoA; Chorismate; Geranyl diphosphate; Geranylgeranyl diphosphate; Ubiquinol; trans-Cinnamate; Homogentisate; 4-Coumarate; Menaquinone; Isochorismate; 3-(4-Hydroxyphenyl)pyruvate; Phylloquinone; alpha-Tocopherol; gamma-Tocopherol; 2-Succinylbenzoate; 4-Hydroxybenzoyl-CoA; 2-Succinylbenzoyl-CoA; Phylloquinol; 1,4-Dihydroxy-2-naphthoate; (R)-3-(4-Hydroxyphenyl)lactate; 4-(beta-D-Glucosyloxy)benzoate; all-trans-Nonaprenyl diphosphate; Phytyl diphosphate; 2-Polyprenylphenol; (1R,6R)-6-Hydroxy-2-succinylcyclohexa-2,4-diene-1-carboxylate; Menaquinol; all-trans-Polyprenyl diphosphate; 4-Hydroxy-3-polyprenylbenzoate; Vitamin K1 epoxide; Spirodilactone; Geranylhydroquinone; 2-Phytyl-1,4-naphthoquinone; delta-Tocopherol; beta-Tocopherol; alpha-Tocotrienol; beta-Tocotrienol; gamma-Tocotrienol; delta-Tocotrienol; 1,4-Dihydroxy-2-naphthoyl-CoA; 2-Methyl-6-phytylquinol; 2,3-Dimethyl-5-phytylquinol; 2-Succinyl-5-enolpyruvyl-6-hydroxy-3-cyclohexene-1-carboxylate; Plastoquinol-9; Futalosine; Dehypoxanthine futalosine; Cyclic dehypoxanthine futalosine; 1,4-Dihydroxy-6-naphthoate; Shikonin; 2-Polyprenyl-6-hydroxyphenol; 2-Polyprenyl-6-methoxyphenol; 3,4-Dihydroxy-5-polyprenylbenzoate; 3-Methoxy-4-hydroxy-5-polyprenylbenzoate; 2-Methyl-6-solanyl-1,4-benzoquinol; Geranyl-hydroxybenzoate; 3''-Hydroxy-geranylhydroquinone; Deoxyshikonin; Dihydroechinofuran; Dihydroshikonofuran; Demethylmenaquinol; 2-Methoxy-6-all-trans-polyprenyl-1,4-benzoquinol; 5-Methoxy-2-methyl-3-(all-trans-polyprenyl)benzene-1,4-diol; 2,3-Epoxymenaquinone; 6-Geranylgeranyl-2-methylbenzene-1,4-diol; 6-Geranylgeranyl-2,3-dimethylbenzene-1,4-diol; 3-[(1-Carboxyvinyl)oxy]benzoate; 6-Amino-6-deoxyfutalosine; Demethylphylloquinol; 3-Demethylubiquinol; 2-Carboxy-1,4-naphthoquinone

The pathway described above: Ubiquinone and other terpenoid-quinone biosynthesis - Listeria monocytogenes L312 (serotype 4b)
KEGG pathway lmol00130
Class: Metabolism > Metabolism of cofactors and vitamins

Ubiquinone (UQ), also called coenzyme Q, and plastoquinone (PQ) are electron carriers in oxidative phosphorylation and photosynthesis, respectively. The quinoid nucleus of ubiquinone is derived from the shikimate pathway; 4-hydroxybenzoate is directly formed from chorismate in bacteria, while it can be formed from either chorismate or tyrosine in yeast. The following biosynthesis of terpenoid moiety involves reactions of prenylation, decarboxylation, and three hydroxylations alternating with three methylations. The order of these reactions are somewhat different between bacteria and yeast. Phylloquinone (vitamin K1), menaquinone (vitamin K2), and tocopherol (vitamin E) are fat-soluble vitamins. Phylloquinone is a compound present in all photosynthetic plants serving as a cofactor for photosystem I-mediated electron transport. Menaquinone is an obligatory component of the electron-transfer pathway in bacteria.

Modules complete in this genome
* Menaquinone biosynthesis, chorismate (+ polyprenyl-PP) => menaquinol (M00116)

Related pathways
* Oxidative phosphorylation; Phenylalanine, tyrosine and tryptophan biosynthesis; Terpenoid backbone biosynthesis
